# Viral life cycle - HIV-1 - Mycolicibacterium alvei
KEGG pathway malv03250
Organism: Mycolicibacterium alvei (Prokaryotes > Bacteria > Actinomycetota > Mycolicibacterium)
Projected from a reference pathway through KEGG orthologs, so not all of it need apply to this organism.
Only part of this genome's gene assignments is listed here.
Class: Genetic Information Processing > Information processing in viruses

[Genes]
  ppiA (MALV_34990): peptidyl-prolyl cis-trans isomerase [K03767; EC 5.2.1.8]
